One subsystem of Pvulpinum (Penicillium-GEMs), a genome-scale metabolic model of Penicillium vulpinum: 3 reactions and 7 genes.
The model file names no subsystems; reactions are grouped by the subsystem or pathway that their identifiers have in BiGG, VMH, KEGG or MetaCyc, so a group may be only a fragment of its pathway.

1. no name ENZRXN66-19594
   H2O + ATP + a carboxylated-biotinylated [BCCP dimer] + acetyl-CoA -> malonyl-CoA + phosphate + a biotinylated [BCCP dimer] + ADP + H+  (CCO-CYTOSOL)
   Genes: PENSP8T00000003625

2. no name ENZRXN3O-3
   acetyl-CoA + a holo-[acyl-carrier protein] -> CoA + an acetyl-[acp]  (CCO-CYTOSOL)
   Genes: PENSP8T00000004417 or PENSP8T00000004583 or PENSP8T00000009434

3. no name ENZRXN3O-930
   a malonyl-[acp] + H+ + an acetyl-[acp] -> a holo-[acyl-carrier protein] + an acetoacetyl-[acp] + CO2  (CCO-CYTOSOL)
   Genes: PENSP8T00000004070 or PENSP8T00000008477 or PENSP8T00000008833

Genes: PENSP8T00000003625, PENSP8T00000004417, PENSP8T00000004583, PENSP8T00000009434, PENSP8T00000004070, PENSP8T00000008477, PENSP8T00000008833

Subsystem: superpathway of fatty acid biosynthesis initiation (E. coli)